Glycerolipid metabolism - Acidithiobacillus caldus ATCC 51756
KEGG pathway acz00561
Organism: Acidithiobacillus caldus ATCC 51756 (Prokaryotes > Bacteria > other Pseudomonadota > Acidithiobacillus)
The steps and any description are KEGG's general ones. This genome's genes are matched to them by orthology.
Class: Metabolism > Lipid metabolism

Reactions:
1-Acyl-sn-glycerol 3-phosphate => Phosphatidate. Phosphatidate + CoA <=> 1-Acyl-sn-glycerol 3-phosphate + Acyl-CoA (R02241, EC 2.3.1.51). Catalysed by 1-acyl-sn-glycerol-3-phosphate acyltransferase: Acaty_c2644.
UDP-glucose => UDP-6-sulfoquinovose. UDP-glucose + Sulfite <=> UDP-6-sulfoquinovose + H2O (R05775, EC 3.13.1.1). Catalysed by UDP-sulfoquinovose synthase: Acaty_c1108.
Acyl phosphate + sn-Glycerol 3-phosphate => 1-Acyl-sn-glycerol 3-phosphate. Acyl phosphate + sn-Glycerol 3-phosphate <=> 1-Acyl-sn-glycerol 3-phosphate + Orthophosphate (R12241, EC 2.3.1.275). Catalysed by acyl phosphate:glycerol-3-phosphate acyltransferase: Acaty_c2623.
1,2-Diacyl-sn-glycerol => 1,2-Diacyl-3-alpha-D-glucosyl-sn-glycerol. UDP-glucose + 1,2-Diacyl-sn-glycerol <=> UDP + 1,2-Diacyl-3-alpha-D-glucosyl-sn-glycerol (R10850, EC 2.4.1.337). Catalysed by 1,2-diacylglycerol 3-alpha-glucosyltransferase/glucuronosyltransferase: Acaty_c1113.
Glycerone => Glycerone phosphate. Phosphoenolpyruvate + Glycerone <=> Pyruvate + Glycerone phosphate (R01012, EC 2.7.1.121). Catalysed by phosphoenolpyruvate---glycerone phosphotransferase subunit DhaK: Acaty_c0255; phosphoenolpyruvate---glycerone phosphotransferase subunit DhaL: Acaty_c0254.
Acyl-[acyl-carrier protein] => Acyl phosphate. Acyl-[acyl-carrier protein] + Orthophosphate <=> Acyl phosphate + Acyl-carrier protein (R12240, EC 2.3.1.274). Catalysed by phosphate acyltransferase: Acaty_c0998.

Compounds on the reference map, across all species:
UDP-glucose; Acyl-CoA; sn-Glycerol 3-phosphate; D-Glucose 1-phosphate; Glycerone phosphate; Glycerol; Fatty acid; Acyl-[acyl-carrier protein]; Glycerone; 3-Phospho-D-glycerate; D-Glycerate; Phosphatidate; Triacylglycerol; D-Glyceraldehyde; 2-Phospho-D-glycerate; 1,2-Diacyl-sn-glycerol; 1-Acyl-sn-glycerol 3-phosphate; 3-Hydroxypropanal; 1-Acylglycerol; Acyl phosphate; Propane-1,3-diol; 1,2-Diacyl-3-beta-D-galactosyl-sn-glycerol; 3-D-Glucosyl-1,2-diacylglycerol; 2-Acyl-3-O-(beta-D-galactosyl)-sn-glycerol; 1,2-Diacyl-3-[3-(alpha-D-N-acetylneuraminyl)-beta-D-galactosyl]-sn-glycerol; 3-beta-D-Galactosyl-sn-glycerol; Digalactosyl-diacylglycerol; Acyl1-monogalactosyl-diacylglycerol; Diglucosyldiacylglycerol; Glycerophosphoglycoglycerolipid; Lipoteichoic acid; 1,2-Diacyl-3-alpha-D-glucosyl-sn-glycerol; alpha-Kojibiosyldiacylglycerol; UDP-6-sulfoquinovose; Sulfoquinovosyldiacylglycerol; Glycerophosphoglycoglycerolipid; Lipoteichoic acid; 1,2-Diacyl-3-O-[beta-D-galactosyl-(1->6)-beta-D-galactosyl]-sn-glycerol

Related pathways:
Glycolysis / Gluconeogenesis; Fatty acid degradation; Glycerophospholipid metabolism
